Organism: Labilibaculum filiforme. Proteins placed by automatic annotation (unreviewed entries).

Sub-pathway: glutathione from L-cysteine and L-glutamate
Step 1 of 2: glutamate--cysteine ligase (EC 6.3.2.2). Genes: BZG02_07455 (A0A2N3I0J5)
  L-cysteine + L-glutamate + ATP = gamma-L-glutamyl-L-cysteine + ADP + phosphate + H(+) [RHEA:13285]

Pathway: glutathione biosynthesis (sulfur metabolism) in Labilibaculum filiforme.
